# Glycerophospholipid metabolism - Corynebacterium crudilactis
KEGG pathway ccjz00564
Organism: Corynebacterium crudilactis (Prokaryotes > Bacteria > Actinomycetota > Corynebacterium)
The steps and any description are KEGG's general ones. This genome's genes are matched to them by orthology.
Class: Metabolism > Lipid metabolism

[Reactions]
- Phosphatidate => CDP-diacylglycerol. CTP + Phosphatidate <=> Diphosphate + CDP-diacylglycerol (R01799, EC 2.7.7.41). Catalysed by phosphatidate cytidylyltransferase: ccrud_08800.
- sn-Glycero-3-phosphocholine => sn-Glycerol 3-phosphate + Choline. sn-Glycero-3-phosphocholine + H2O <=> Choline + sn-Glycerol 3-phosphate (R01030, EC 3.1.4.46). Catalysed by glycerophosphoryl diester phosphodiesterase: ccrud_06645, ccrud_13245.
- sn-Glycerol 3-phosphate <=> Glycerone phosphate. sn-Glycerol 3-phosphate + NAD+ <=> Glycerone phosphate + NADH + H+ (R00842, EC 1.1.1.94). Catalysed by glycerol-3-phosphate dehydrogenase (NAD(P)+): ccrud_06440.
- 1-Acyl-sn-glycerol 3-phosphate => Phosphatidate. Phosphatidate + CoA <=> 1-Acyl-sn-glycerol 3-phosphate + Acyl-CoA (R02241, EC 2.3.1.51). Catalysed by 1-acyl-sn-glycerol-3-phosphate acyltransferase: ccrud_09575.
- sn-Glycerol 3-phosphate <=> Glycerone phosphate. sn-Glycerol 3-phosphate + NADP+ <=> Glycerone phosphate + NADPH + H+ (R00844, EC 1.1.1.94). Catalysed by glycerol-3-phosphate dehydrogenase (NAD(P)+): ccrud_06440.
- sn-Glycerol 3-phosphate <=> Glycerone phosphate. sn-Glycerol 3-phosphate + FAD <=> Glycerone phosphate + FADH2 (R00848, EC 1.1.5.3). Catalysed by glycerol-3-phosphate dehydrogenase: ccrud_07960.
- sn-Glycero-3-phosphoethanolamine => Ethanolamine + sn-Glycerol 3-phosphate. sn-Glycero-3-phosphoethanolamine + H2O <=> Ethanolamine + sn-Glycerol 3-phosphate (R01470, EC 3.1.4.46). Catalysed by glycerophosphoryl diester phosphodiesterase: ccrud_06645, ccrud_13245.
- CDP-diacylglycerol => Phosphatidylglycerophosphate. CDP-diacylglycerol + sn-Glycerol 3-phosphate <=> CMP + Phosphatidylglycerophosphate (R01801, EC 2.7.8.5). Catalysed by CDP-diacylglycerol---glycerol-3-phosphate 3-phosphatidyltransferase: ccrud_08070, ccrud_08490.
- Phosphatidylglycerol => Cardiolipin. 2 Phosphatidylglycerol <=> Cardiolipin + Glycerol (R07390, EC 2.7.8.-). Catalysed by cardiolipin synthase A/B: ccrud_12380.
